Cell cycle > regulation > cyclins > CYCD-type cyclin
Arabidopsis thaliana, MapMan bin assignment (Mercator4 X4, Ensembl Plants 39)

Identifier: 13.1.1.4
Parent bin: Cell cycle > regulation > cyclins

Genes assigned to this bin (10):
CYCD4;2, CYCD2;1, CYCD4;1, CYCD3;3, CYCD3;2, CYCD7;1, CYCD5;1, CYCD1;1, CYCD3;1, CYCD6;1
